One subsystem of EMBL GEMs Pseudaminobacter salicylatoxidans KCT001, a genome-scale metabolic model of Pseudaminobacter salicylatoxidans KCT001: 5 reactions and 4 genes.
The model file names no subsystems; reactions are grouped by the subsystem or pathway that their identifiers have in BiGG, VMH, KEGG or MetaCyc, so a group may be only a fragment of its pathway.

1. Nicotinate-mononucleotide adenylyltransferase, EC 6.3.5.1
   ATP + Deamino-NAD+ + L-Glutamine + H2O → AMP + L-Glutamate + H+ + NAD+ + Diphosphate  (cytosol)
   Genes: WP_019173777.1 or WP_026060596.1

2. Nicotinamide ribonucleotide phosphohydrolase, EC 3.1.3.5
   H2O + NMN → Phosphate + N Ribosylnicotinamide C11H15N2O5  (cytosol)
   Genes: WP_019170971.1

3. Purine nucleoside phosphorylase, EC 2.4.2.1
   Phosphate + N Ribosylnicotinamide C11H15N2O5 ⇌ H+ + Nicotinamide + Alpha-D-Ribose 1-phosphate  (cytosol)
   Genes: WP_019169907.1

4. Nicotinate D-ribonucleotide synthase (ATP), EC 2.7.1.173
   ATP + Nicotinate D-ribonucleoside → ADP + H+ + Nicotinate D-ribonucleotide  (cytosol)
   Genes: WP_019170971.1

5. 5'-nucleotidase, EC 3.1.3.5
   H2O + Nicotinate D-ribonucleotide → Phosphate + Nicotinate D-ribonucleoside  (cytosol)

Subsystem: NAD Metabolism